Carbohydrate-active enzymes of one genome, by CAZy family (locus or protein name [GenBank protein]).
Glycoside Hydrolases (GH) in 6 proteins; GlycosylTransferases (GT) in 20 proteins; Carbohydrate Esterases (CE) in 1 proteins; Carbohydrate-Binding Modules (CBM) in 2 proteins

GH3 (1): IBX82_00680 (NagZ) [QOG50225.1]
GH23 (2): IBX82_05160 [QOG50145.1]; IBX82_10975 [QOG49335.1]
GH23+CBM50+CBM50 (1): IBX82_03080 [QOG49852.1]
GH103 (1): IBX82_03165 (MltB) [QOG49867.1]
GHnc (1): IBX82_08710 [QOG48994.1]
GT2 (3): IBX82_06830 [QOG48694.1]; IBX82_11080 [QOG49353.1]; IBX82_01015 (PglE) [QOG50231.1]
GT4 (6): IBX82_10655 [QOG50380.1]; IBX82_00440 [QOG49432.1]; IBX82_00435 [QOG49431.1]; IBX82_08900 [QOG49024.1]; IBX82_02120 (fragment) [QOG49701.1]; IBX82_06835 [QOG48695.1]
GT9 (1): IBX82_09860 (WaaC) [QOG49166.1]
GT19 (1): IBX82_09015 (LpxB) [QOG50353.1]
GT25 (2): IBX82_11070 [QOG49352.1]; IBX82_11085 [QOG49354.1]
GT28 (1): IBX82_07710 (MurG) [QOG48832.1]
GT30 (1): IBX82_09765 (WaaA) [QOG49148.1]
GT51 (2): IBX82_08055 (MtgA) [QOG48888.1]; IBX82_00500 [QOG49443.1]
GT52 (1): IBX82_05380 (LsT) [QOG50174.1]
GT104 (1): IBX82_04700 (EarP) [QOG50091.1]
GT119 (1): IBX82_07715 [QOG50338.1]
CE11 (1): IBX82_10570 [QOG49272.1]
CBM50 (1): IBX82_09535 [QOG49115.1]

The entry described above is Neisseria gonorrhoeae SW0236.